Plant polysaccharide degradation in Clostridium paraputrificum ERR1022469
Subsystem of AGORA2 Clostridium paraputrificum ERR1022469, a genome-scale metabolic model of Clostridium paraputrificum ERR1022469, version 2.01. It holds 6 reactions and 6 genes.

1. arabinotriose arabinosidase, EC 3.2.1.55
   Arabinotriose + 2 H2O -> 3 L-arabinose  (extracellular space)
   Genes: ERR1022469.contigs.RAST.CDS.298

2. a-galactosidase (stachyose), EC 3.2.1.22
   H2O + Stachyose <-> D-Galactose + Raffinose  (cytosol)
   Genes: ERR1022469.contigs.RAST.CDS.316 or ERR1022469.contigs.RAST.CDS.1255

3. Raffinose galactohydrolase, EC 3.2.1.22
   H2O + Raffinose -> D-Galactose + Sucrose  (cytosol)
   Genes: ERR1022469.contigs.RAST.CDS.1255 or ERR1022469.contigs.RAST.CDS.316

4. sucrose hydrolyzing enzyme, EC 3.2.1.26
   H2O + Sucrose -> D-Fructose + D-glucose  (cytosol)
   Genes: ERR1022469.contigs.RAST.CDS.1940

5. raffinose hydrolyzing enzyme, EC 3.2.1.26
   H2O + Raffinose -> D-Fructose + Melibiose  (cytosol)
   Genes: ERR1022469.contigs.RAST.CDS.7223 or ERR1022469.contigs.RAST.CDS.182

6. a-galactosidase (melibiose), EC 3.2.1.22
   H2O + Melibiose -> D-Galactose + D-glucose  (cytosol)
   Genes: ERR1022469.contigs.RAST.CDS.316 or ERR1022469.contigs.RAST.CDS.1255

Genes: ERR1022469.contigs.RAST.CDS.298, ERR1022469.contigs.RAST.CDS.316, ERR1022469.contigs.RAST.CDS.1255, ERR1022469.contigs.RAST.CDS.7223, ERR1022469.contigs.RAST.CDS.182, ERR1022469.contigs.RAST.CDS.1940